Purine biosynthesis in Sulfurospirillum barnesii SES-3

Genome GCF_000265295.1 (Campylobacterota); 17 of 20 orthologous groups present.

- PurF, Glutamine phosphoribosylpyrophosphate amidotransferase (COG0034; EC 2.4.2.14): SULBA_RS00950 (WP_014768403.1, 445 aa)
  5-phospho-beta-D-ribosylamine + L-glutamate + diphosphate = 5-phospho-alpha-D-ribose 1-diphosphate + L-glutamine + H2O
- PurD, Phosphoribosylamine-glycine ligase (COG0151; EC 6.3.4.13): SULBA_RS03230 (WP_014768839.1, 424 aa)
  5-phospho-beta-D-ribosylamine + glycine + ATP = N(1)-(5-phospho-beta-D-ribosyl)glycinamide + ADP + phosphate + H(+)
- PurN, Folate-dependent phosphoribosylglycinamide formyltransferase (COG0299; EC 2.1.2.2): SULBA_RS11440 (WP_014770454.1, 192 aa)
  N(1)-(5-phospho-beta-D-ribosyl)glycinamide + (6R)-10-formyltetrahydrofolate = N(2)-formyl-N(1)-(5-phospho-beta-D-ribosyl)glycinamide + (6S)-5,6,7,8-tetrahydrofolate + H(+)
- PurT, Formate-dependent phosphoribosylglycinamide formyltransferase (COG0027; EC 2.1.2.-): SULBA_RS09990 (WP_014770174.1, 386 aa)
- PurU, Formyltetrahydrofolate hydrolase (COG0788; EC 3.5.1.10): SULBA_RS07715 (WP_014769725.1, 280 aa)
  (6R)-10-formyltetrahydrofolate + H2O = (6S)-5,6,7,8-tetrahydrofolate + formate + H(+)
- PurL1, Phosphoribosylformylglycinamidine (FGAM) synthase, synthetase domain (COG0046; EC 6.3.5.3): SULBA_RS07475 (WP_014769676.1, 733 aa)
  N(2)-formyl-N(1)-(5-phospho-beta-D-ribosyl)glycinamide + L-glutamine + ATP + H2O = 2-formamido-N(1)-(5-O-phospho-beta-D-ribosyl)acetamidine + L-glutamate + ADP + phosphate + H(+)
- PurL2, Phosphoribosylformylglycinamidine (FGAM) synthase, glutamine amidotransferase domain (COG0047; EC 6.3.5.3): SULBA_RS07255 (WP_014769632.1, 223 aa)
  N(2)-formyl-N(1)-(5-phospho-beta-D-ribosyl)glycinamide + L-glutamine + ATP + H2O = 2-formamido-N(1)-(5-O-phospho-beta-D-ribosyl)acetamidine + L-glutamate + ADP + phosphate + H(+)
- PurS, Phosphoribosylformylglycinamidine (FGAM) synthase, PurS subunit (COG1828; EC 6.3.5.3): SULBA_RS07250 (WP_014769631.1, 81 aa)
  N(2)-formyl-N(1)-(5-phospho-beta-D-ribosyl)glycinamide + L-glutamine + ATP + H2O = 2-formamido-N(1)-(5-O-phospho-beta-D-ribosyl)acetamidine + L-glutamate + ADP + phosphate + H(+)
- PurM, Phosphoribosylaminoimidazole (AIR) synthetase (COG0150; EC 6.3.3.1): SULBA_RS00430 (WP_014768304.1, 331 aa)
  2-formamido-N(1)-(5-O-phospho-beta-D-ribosyl)acetamidine + ATP = 5-amino-1-(5-phospho-beta-D-ribosyl)imidazole + ADP + phosphate + H(+)
- PurE, Phosphoribosylcarboxyaminoimidazole (NCAIR) mutase (COG0041; EC 5.4.99.18): SULBA_RS08525 (WP_014769888.1, 164 aa)
  5-carboxyamino-1-(5-phospho-D-ribosyl)imidazole + H(+) = 5-amino-1-(5-phospho-D-ribosyl)imidazole-4-carboxylate
- PurC, Phosphoribosylaminoimidazole-succinocarboxamide (SAICAR) synthase (COG0152; EC 6.3.2.6): SULBA_RS07245 (WP_014769630.1, 237 aa)
  5-amino-1-(5-phospho-D-ribosyl)imidazole-4-carboxylate + L-aspartate + ATP = (2S)-2-[5-amino-1-(5-phospho-beta-D-ribosyl)imidazole-4-carboxamido]succinate + ADP + phosphate + 2 H(+)
- PurB, Adenylosuccinate lyase (COG0015; EC 4.3.2.2): SULBA_RS00360 (WP_014768289.1, 444 aa)
  (1) N(6)-(1,2-dicarboxyethyl)-AMP = fumarate + AMP. (2) (2S)-2-[5-amino-1-(5-phospho-beta-D-ribosyl)imidazole-4-carboxamido]succinate = 5-amino-1-(5-phospho-beta-D-ribosyl)imidazole-4-carboxamide + fumarate
- PurH, Phosphoribosylaminoimidazolecarboxamide formyltransferase (AICAR transformylase) (COG0138; EC 2.1.2.3): SULBA_RS07440 (WP_014769669.1, 510 aa)
  (6R)-10-formyltetrahydrofolate + 5-amino-1-(5-phospho-beta-D-ribosyl)imidazole-4-carboxamide = 5-formamido-1-(5-phospho-D-ribosyl)imidazole-4-carboxamide + (6S)-5,6,7,8-tetrahydrofolate
- PurA, Adenylosuccinate synthase (COG0104; EC 6.3.4.4): SULBA_RS10090 (WP_014770195.1, 415 aa)
  IMP + L-aspartate + GTP = N(6)-(1,2-dicarboxyethyl)-AMP + GDP + phosphate + 2 H(+)
- GuaB, IMP dehydrogenase/GMP reductase (COG0516; EC 1.1.1.205): SULBA_RS02685 (WP_014768730.1, 482 aa)
  IMP + NAD(+) + H2O = XMP + NADH + H(+)
- GuaA1, GMP synthase, glutamine amidotransferase domain (COG0518; EC 6.3.5.2): SULBA_RS03220 (WP_014768837.1, 511 aa)
  XMP + L-glutamine + ATP + H2O = GMP + L-glutamate + AMP + diphosphate + 2 H(+)
- GuaA2, GMP synthase, PP-ATPase domain/subunit (COG0519; EC 6.3.5.2): SULBA_RS03220 (WP_014768837.1, 511 aa)
  XMP + L-glutamine + ATP + H2O = GMP + L-glutamate + AMP + diphosphate + 2 H(+)
Not found in this genome: PurK (COG0026), PurP (COG1759), PurO (COG3363)
